# RNA processing > pre-mRNA splicing > U2-type-intron-specific major spliceosome > U5 small nuclear ribonucleoprotein particle (snRNP) > protein factor (U5-15kDa/YLS8)

Organism: Spirodela polyrhiza
Source: MapMan bin assignment (PLAZA 5.0)

Genes assigned to this bin (2):
- Spipo11G0050000
- Spipo1G0045200

Identifier: 16.2.1.4.1
Parent bin: RNA processing > pre-mRNA splicing > U2-type-intron-specific major spliceosome > U5 small nuclear ribonucleoprotein particle (snRNP)
